# maker-scaffold5858-augustus-gene-0.12 targets

Organism: Eragrostis tef
Source: PlantRegMap
Method: promoter scan with the factor's binding motif, no further support

Genes with the motif in their promoter (515):
maker-scaffold2657-augustus-gene-0.5 maker-scaffold3367-augustus-gene-0.3 maker-scaffold389-augustus-gene-2.41 maker-scaffold4022-snap-gene-0.30 maker-scaffold8077-snap-gene-0.35 maker-scaffold12557-snap-gene-0.10 maker-scaffold2134-snap-gene-1.41 maker-scaffold5866-augustus-gene-0.31 maker-scaffold6941-augustus-gene-0.5 maker-scaffold9047-snap-gene-0.15 maker-scaffold9010-snap-gene-0.11 maker-scaffold6666-snap-gene-0.12 maker-scaffold433-snap-gene-2.78 maker-scaffold2705-augustus-gene-1.26 maker-scaffold3575-augustus-gene-0.31 maker-scaffold553-snap-gene-5.30 maker-scaffold3264-snap-gene-0.25 maker-scaffold7492-snap-gene-0.40 maker-scaffold2099-augustus-gene-0.22 maker-scaffold3244-augustus-gene-0.29 maker-scaffold1113-snap-gene-0.35 maker-scaffold3838-augustus-gene-2.29 maker-scaffold2440-snap-gene-0.7 maker-scaffold2018-snap-gene-1.44 maker-scaffold9768-snap-gene-0.41
maker-scaffold82-snap-gene-0.32 maker-scaffold991-snap-gene-1.31 maker-scaffold3196-snap-gene-0.42 maker-scaffold974-augustus-gene-0.37 maker-scaffold3265-augustus-gene-0.25 maker-scaffold7852-augustus-gene-0.20 snap_masked-scaffold7663-abinit-gene-0.11 augustus_masked-scaffold22226-abinit-gene-0.0 maker-scaffold3255-augustus-gene-0.35 augustus_masked-scaffold9896-abinit-gene-0.6 maker-scaffold3312-snap-gene-1.37 maker-scaffold1882-augustus-gene-1.34 maker-scaffold1683-snap-gene-0.45 maker-scaffold12477-snap-gene-0.19 augustus_masked-scaffold973-abinit-gene-3.2 augustus_masked-scaffold5285-abinit-gene-0.3 augustus_masked-scaffold827-abinit-gene-0.1 maker-scaffold5682-snap-gene-0.54 maker-scaffold2443-augustus-gene-1.37 maker-scaffold16527-snap-gene-0.3 maker-scaffold9952-augustus-gene-0.13 maker-scaffold13803-augustus-gene-0.25 maker-scaffold974-snap-gene-0.49 maker-scaffold10045-augustus-gene-0.6 maker-scaffold1671-snap-gene-0.19
maker-scaffold3409-snap-gene-0.14 maker-scaffold1496-augustus-gene-0.14 augustus_masked-scaffold62-abinit-gene-0.5 maker-scaffold1292-snap-gene-1.50 augustus_masked-scaffold4566-abinit-gene-1.8 maker-scaffold3267-augustus-gene-1.27 maker-scaffold2090-augustus-gene-0.12 augustus_masked-scaffold9560-abinit-gene-0.7 maker-scaffold4394-augustus-gene-1.9 maker-scaffold8420-augustus-gene-0.34 maker-scaffold3712-snap-gene-0.24 maker-scaffold133-snap-gene-1.25 maker-scaffold4208-snap-gene-0.39 maker-scaffold3861-snap-gene-0.25 maker-scaffold1361-augustus-gene-0.36 maker-scaffold6369-augustus-gene-1.25 maker-scaffold4661-augustus-gene-0.19 snap_masked-scaffold633-abinit-gene-2.10 maker-scaffold10225-augustus-gene-0.15 maker-scaffold4087-snap-gene-0.33 maker-scaffold2737-augustus-gene-0.39 maker-scaffold4369-augustus-gene-1.21 maker-scaffold317-snap-gene-0.34 maker-scaffold6492-snap-gene-0.55 maker-scaffold4709-snap-gene-1.28
maker-scaffold3858-augustus-gene-1.16 maker-scaffold5181-augustus-gene-0.32 maker-scaffold2204-augustus-gene-1.29 maker-scaffold2779-snap-gene-0.57 maker-scaffold18073-snap-gene-0.9 maker-scaffold1361-snap-gene-1.58 maker-scaffold5051-snap-gene-0.36 maker-scaffold7356-augustus-gene-0.37 maker-scaffold22266-snap-gene-0.5 maker-scaffold3430-augustus-gene-0.34 maker-scaffold3423-snap-gene-0.49 maker-scaffold186-snap-gene-0.36 maker-scaffold2878-snap-gene-1.39 maker-scaffold2212-augustus-gene-0.42 snap_masked-scaffold725-abinit-gene-0.25 maker-scaffold12963-augustus-gene-0.20 maker-scaffold7126-augustus-gene-0.39 maker-scaffold5382-augustus-gene-0.29 maker-scaffold2903-snap-gene-0.32 maker-scaffold3096-augustus-gene-1.55 maker-scaffold5655-augustus-gene-1.15 maker-scaffold7375-snap-gene-0.14 maker-scaffold1848-augustus-gene-0.14 maker-scaffold4807-augustus-gene-0.16 augustus_masked-scaffold1056-abinit-gene-1.9
maker-scaffold5477-augustus-gene-0.33 maker-scaffold4857-augustus-gene-0.8 snap_masked-scaffold1173-abinit-gene-0.15 augustus_masked-scaffold3223-abinit-gene-2.12 maker-scaffold867-augustus-gene-1.29 snap_masked-scaffold983-abinit-gene-0.22 augustus_masked-scaffold6641-abinit-gene-0.4 maker-scaffold2448-snap-gene-0.28 maker-scaffold1740-augustus-gene-0.29 maker-scaffold5804-augustus-gene-1.35 maker-scaffold8095-snap-gene-0.42 maker-scaffold3714-snap-gene-1.36 maker-scaffold1882-augustus-gene-2.29 maker-scaffold2176-augustus-gene-0.31 maker-scaffold2242-augustus-gene-0.27 maker-scaffold2922-snap-gene-0.45 maker-scaffold68-augustus-gene-0.31 maker-scaffold6409-augustus-gene-0.34 snap_masked-scaffold204-abinit-gene-0.36 augustus_masked-scaffold11370-abinit-gene-0.0 maker-scaffold634-snap-gene-0.48 snap_masked-scaffold461-abinit-gene-2.12 maker-scaffold10781-snap-gene-0.16 maker-scaffold5321-augustus-gene-0.30 augustus_masked-scaffold372-abinit-gene-1.6
maker-scaffold714-snap-gene-1.56 maker-scaffold1117-snap-gene-0.21 maker-scaffold1429-snap-gene-0.33 maker-scaffold7493-augustus-gene-0.11 maker-scaffold1629-augustus-gene-1.53 maker-scaffold6217-snap-gene-0.23 maker-scaffold4685-augustus-gene-0.36 maker-scaffold1476-augustus-gene-1.37 maker-scaffold105-snap-gene-3.58 snap_masked-scaffold2013-abinit-gene-0.11 maker-scaffold1973-snap-gene-0.35 maker-scaffold511-augustus-gene-1.15 augustus_masked-scaffold2150-abinit-gene-0.1 augustus_masked-scaffold6078-abinit-gene-1.8 snap_masked-scaffold1727-abinit-gene-0.15 augustus_masked-scaffold4384-abinit-gene-0.2 maker-scaffold3550-augustus-gene-2.35 augustus_masked-scaffold5792-abinit-gene-0.4 maker-scaffold1098-snap-gene-2.52 maker-scaffold7085-augustus-gene-0.42 maker-scaffold12350-snap-gene-0.9 maker-scaffold12077-augustus-gene-0.54 maker-scaffold1277-augustus-gene-0.27 snap_masked-scaffold6837-abinit-gene-0.15 maker-scaffold4537-snap-gene-0.30
snap_masked-scaffold7408-abinit-gene-0.25 augustus_masked-scaffold9623-abinit-gene-0.10 maker-scaffold6155-augustus-gene-0.22 maker-scaffold900-snap-gene-0.29 maker-scaffold7883-snap-gene-0.22 maker-scaffold2729-snap-gene-0.44 maker-scaffold247-augustus-gene-0.26 maker-scaffold3267-snap-gene-1.29 maker-scaffold181-augustus-gene-3.37 maker-scaffold1293-snap-gene-0.45 maker-scaffold12077-snap-gene-0.74 maker-scaffold1197-snap-gene-1.48 maker-scaffold9362-snap-gene-0.9 maker-scaffold10119-snap-gene-0.6 snap_masked-scaffold9863-abinit-gene-0.10 maker-scaffold7994-augustus-gene-0.23 maker-scaffold6599-augustus-gene-0.14 maker-scaffold5751-augustus-gene-0.39 maker-scaffold2360-snap-gene-0.56 snap_masked-scaffold1265-abinit-gene-0.30 maker-scaffold2737-augustus-gene-1.30 maker-scaffold3548-augustus-gene-1.41 maker-scaffold1064-snap-gene-2.38 maker-scaffold4438-snap-gene-0.45 augustus_masked-scaffold633-abinit-gene-0.4
maker-scaffold11014-augustus-gene-0.14 maker-scaffold8044-snap-gene-0.15 maker-scaffold8313-snap-gene-0.15 maker-scaffold2825-snap-gene-0.16 maker-scaffold5306-augustus-gene-2.49 maker-scaffold346-snap-gene-1.47 augustus_masked-scaffold482-abinit-gene-1.5 maker-scaffold6161-snap-gene-0.15 snap_masked-scaffold1104-abinit-gene-2.10 augustus_masked-scaffold620-abinit-gene-0.2 maker-scaffold8182-snap-gene-0.16 snap_masked-scaffold8547-abinit-gene-0.10 maker-scaffold3266-augustus-gene-1.28 maker-scaffold14396-augustus-gene-0.21 maker-scaffold13416-snap-gene-0.12 maker-scaffold10348-snap-gene-0.16 maker-scaffold5324-augustus-gene-0.17 maker-scaffold1420-snap-gene-0.35 maker-scaffold2476-snap-gene-1.41 maker-scaffold4797-snap-gene-0.31 maker-scaffold968-augustus-gene-1.11 maker-scaffold269-augustus-gene-2.61 augustus_masked-scaffold7686-abinit-gene-1.15 maker-scaffold1083-augustus-gene-0.24 maker-scaffold8618-augustus-gene-0.19
maker-scaffold3073-snap-gene-0.48 maker-scaffold7243-augustus-gene-1.29 snap_masked-scaffold7559-abinit-gene-0.0 maker-scaffold3236-snap-gene-0.17 maker-scaffold1037-augustus-gene-0.28 augustus_masked-scaffold1292-abinit-gene-1.14 maker-scaffold4342-augustus-gene-1.26 maker-scaffold6425-augustus-gene-0.22 maker-scaffold10577-snap-gene-0.11 maker-scaffold698-augustus-gene-1.14 maker-scaffold7009-augustus-gene-0.38 maker-scaffold2867-augustus-gene-0.10 snap_masked-scaffold919-abinit-gene-0.17 maker-scaffold304-snap-gene-3.39 maker-scaffold1471-snap-gene-0.25 maker-scaffold11605-snap-gene-0.44 maker-scaffold4556-augustus-gene-0.31 maker-scaffold1419-augustus-gene-0.33 augustus_masked-scaffold5160-abinit-gene-0.9 snap_masked-scaffold10414-abinit-gene-0.17 augustus_masked-scaffold4774-abinit-gene-0.0 maker-scaffold12566-augustus-gene-0.17 maker-scaffold8463-snap-gene-0.53 maker-scaffold4237-snap-gene-0.18 maker-scaffold4896-snap-gene-0.28
maker-scaffold5841-augustus-gene-1.44 maker-scaffold11479-snap-gene-0.15 augustus_masked-scaffold546-abinit-gene-0.2 maker-scaffold10282-snap-gene-0.1 maker-scaffold2662-snap-gene-1.39 maker-scaffold4297-snap-gene-0.34 maker-scaffold4849-augustus-gene-1.23 maker-scaffold984-augustus-gene-1.41 maker-scaffold3506-augustus-gene-0.31 snap_masked-scaffold2530-abinit-gene-0.20 snap_masked-scaffold362-abinit-gene-1.30 maker-scaffold13385-snap-gene-0.14 maker-scaffold1201-snap-gene-2.45 maker-scaffold2290-augustus-gene-1.23 maker-scaffold5025-snap-gene-0.2 maker-scaffold553-augustus-gene-1.37 maker-scaffold4802-snap-gene-0.55 maker-scaffold4793-augustus-gene-0.18 maker-scaffold10471-snap-gene-0.27 maker-scaffold1054-augustus-gene-1.14 maker-scaffold4117-snap-gene-1.47 maker-scaffold159-augustus-gene-0.27 maker-scaffold481-augustus-gene-0.29 maker-scaffold6556-augustus-gene-0.24 maker-scaffold3685-snap-gene-1.63
maker-scaffold2782-augustus-gene-2.31 maker-scaffold598-snap-gene-0.41 maker-scaffold5572-augustus-gene-0.29 maker-scaffold565-augustus-gene-1.6 maker-scaffold425-augustus-gene-0.36 maker-scaffold3132-snap-gene-0.15 augustus_masked-scaffold5853-abinit-gene-0.0 snap_masked-scaffold7708-abinit-gene-0.7 maker-scaffold555-snap-gene-0.44 augustus_masked-scaffold5613-abinit-gene-0.4 maker-scaffold5240-snap-gene-1.38 augustus_masked-scaffold3642-abinit-gene-0.0 maker-scaffold2301-augustus-gene-2.44 maker-scaffold850-snap-gene-0.40 maker-scaffold4977-snap-gene-0.31 maker-scaffold1632-augustus-gene-0.35 augustus_masked-scaffold7347-abinit-gene-0.4 maker-scaffold4482-snap-gene-0.25 maker-scaffold9831-snap-gene-0.22 maker-scaffold8746-snap-gene-0.28 maker-scaffold2788-augustus-gene-2.19 maker-scaffold13917-augustus-gene-0.8 maker-scaffold1906-augustus-gene-1.44 maker-scaffold1028-augustus-gene-2.36 maker-scaffold1493-augustus-gene-2.36
maker-scaffold1867-augustus-gene-0.33 maker-scaffold630-augustus-gene-1.34 maker-scaffold2602-snap-gene-0.40 maker-scaffold1935-augustus-gene-0.45 maker-scaffold4249-snap-gene-1.36 maker-scaffold6539-augustus-gene-1.10 maker-scaffold1155-augustus-gene-1.37 maker-scaffold5752-snap-gene-0.24 maker-scaffold2426-snap-gene-2.21 maker-scaffold9448-augustus-gene-0.8 snap_masked-scaffold1621-abinit-gene-1.21 maker-scaffold5311-snap-gene-2.32 maker-scaffold3795-snap-gene-0.36 maker-scaffold3814-snap-gene-0.26 maker-scaffold5421-snap-gene-0.55 maker-scaffold2812-snap-gene-0.25 maker-scaffold1892-snap-gene-1.34 maker-scaffold1946-snap-gene-1.65 maker-scaffold2222-augustus-gene-0.7 maker-scaffold10453-augustus-gene-0.44 maker-scaffold2360-snap-gene-0.55 maker-scaffold2327-snap-gene-0.31 snap_masked-scaffold6654-abinit-gene-0.15 maker-scaffold5888-snap-gene-0.22 snap_masked-scaffold7437-abinit-gene-1.17
snap_masked-scaffold2616-abinit-gene-2.18 maker-scaffold2133-snap-gene-0.36 maker-scaffold2154-augustus-gene-1.22 maker-scaffold6947-augustus-gene-0.33 maker-scaffold399-augustus-gene-0.37 maker-scaffold5214-snap-gene-1.41 maker-scaffold6101-augustus-gene-0.15 maker-scaffold7933-snap-gene-0.50 maker-scaffold6568-snap-gene-0.21 maker-scaffold7922-snap-gene-0.45 maker-scaffold732-snap-gene-0.28 maker-scaffold4203-snap-gene-1.43 augustus_masked-scaffold4836-abinit-gene-0.8 maker-scaffold5913-augustus-gene-2.38 maker-scaffold256-snap-gene-0.46 maker-scaffold1279-snap-gene-1.47 snap_masked-scaffold1319-abinit-gene-0.19 maker-scaffold5533-snap-gene-0.13 maker-scaffold3813-snap-gene-1.16 maker-scaffold1300-snap-gene-2.47 maker-scaffold789-snap-gene-0.30 maker-scaffold3400-snap-gene-0.45 maker-scaffold12179-augustus-gene-0.12 maker-scaffold77-augustus-gene-1.32 augustus_masked-scaffold1022-abinit-gene-0.1
maker-scaffold1023-augustus-gene-0.34 maker-scaffold18310-snap-gene-0.18 maker-scaffold740-augustus-gene-0.40 maker-scaffold973-augustus-gene-0.24 maker-scaffold2130-augustus-gene-0.27 maker-scaffold1935-snap-gene-0.51 maker-scaffold2626-snap-gene-0.64 maker-scaffold1691-snap-gene-0.37 maker-scaffold372-snap-gene-1.39 maker-scaffold2328-augustus-gene-0.20 snap_masked-scaffold3798-abinit-gene-0.21 maker-scaffold5021-snap-gene-0.11 maker-scaffold2338-augustus-gene-0.23 augustus_masked-scaffold4117-abinit-gene-1.0 maker-scaffold10847-snap-gene-0.15 maker-scaffold5073-snap-gene-0.19 maker-scaffold5214-augustus-gene-1.38 maker-scaffold9320-augustus-gene-0.29 augustus_masked-scaffold51-abinit-gene-1.15 augustus_masked-scaffold7408-abinit-gene-0.12 maker-scaffold4660-augustus-gene-0.18 maker-scaffold6425-snap-gene-2.46 maker-scaffold3980-augustus-gene-0.16 maker-scaffold5505-augustus-gene-1.34 maker-scaffold2136-augustus-gene-0.30
maker-scaffold1147-snap-gene-1.21 augustus_masked-scaffold8012-abinit-gene-1.0 maker-scaffold11078-snap-gene-0.31 maker-scaffold6492-snap-gene-0.63 maker-scaffold868-snap-gene-1.28 maker-scaffold1733-snap-gene-0.25 maker-scaffold4686-augustus-gene-0.26 augustus_masked-scaffold5926-abinit-gene-0.8 maker-scaffold4427-snap-gene-0.30 maker-scaffold676-snap-gene-0.55 maker-scaffold4599-augustus-gene-1.41 snap_masked-scaffold1850-abinit-gene-1.20 maker-scaffold2890-snap-gene-0.32 maker-scaffold141-augustus-gene-1.28 maker-scaffold3530-snap-gene-0.15 maker-scaffold2172-augustus-gene-0.24 maker-scaffold1487-snap-gene-0.31 maker-scaffold491-augustus-gene-0.25 snap_masked-scaffold5674-abinit-gene-1.24 snap_masked-scaffold2244-abinit-gene-4.22 maker-scaffold7233-snap-gene-0.6 maker-scaffold6216-snap-gene-0.29 maker-scaffold1102-snap-gene-0.40 maker-scaffold944-augustus-gene-1.34 maker-scaffold1894-augustus-gene-1.37
maker-scaffold5328-snap-gene-0.13 maker-scaffold2071-augustus-gene-1.32 maker-scaffold12196-augustus-gene-0.25 maker-scaffold5277-snap-gene-0.29 maker-scaffold7858-augustus-gene-0.6 maker-scaffold2224-augustus-gene-2.29 maker-scaffold446-augustus-gene-1.17 maker-scaffold20381-augustus-gene-0.3 maker-scaffold4418-augustus-gene-0.23 maker-scaffold15373-snap-gene-0.2 augustus_masked-scaffold5734-abinit-gene-0.1 maker-scaffold271-snap-gene-0.41 augustus_masked-scaffold5147-abinit-gene-0.7 maker-scaffold4640-augustus-gene-1.20 maker-scaffold1689-augustus-gene-0.24 maker-scaffold3035-snap-gene-0.20 snap_masked-scaffold9912-abinit-gene-0.18 maker-scaffold1156-augustus-gene-0.40 maker-scaffold3598-augustus-gene-0.35 snap_masked-scaffold1433-abinit-gene-3.16 maker-scaffold753-snap-gene-0.1 maker-scaffold9664-augustus-gene-0.12 maker-scaffold490-augustus-gene-1.34 maker-scaffold5477-snap-gene-0.50 maker-scaffold5445-augustus-gene-1.27
maker-scaffold4139-augustus-gene-0.30 augustus_masked-scaffold1813-abinit-gene-2.9 snap_masked-scaffold1533-abinit-gene-0.13 maker-scaffold8150-snap-gene-0.19 maker-scaffold1958-augustus-gene-0.49 maker-scaffold832-augustus-gene-1.20 maker-scaffold3909-snap-gene-0.33 maker-scaffold18534-snap-gene-0.2 maker-scaffold5948-snap-gene-0.18 maker-scaffold8021-snap-gene-0.0 maker-scaffold1808-augustus-gene-0.24 maker-scaffold739-snap-gene-0.29 maker-scaffold322-snap-gene-0.30 augustus_masked-scaffold356-abinit-gene-1.4 maker-scaffold269-augustus-gene-2.62 maker-scaffold17415-augustus-gene-0.20 maker-scaffold4891-snap-gene-0.23 augustus_masked-scaffold3345-abinit-gene-0.1 maker-scaffold7640-snap-gene-0.21 snap_masked-scaffold6217-abinit-gene-0.9 maker-scaffold2353-augustus-gene-0.22 maker-scaffold200-snap-gene-0.42 maker-scaffold6688-snap-gene-0.29 maker-scaffold103-augustus-gene-0.34 maker-scaffold1131-snap-gene-0.27
maker-scaffold2687-snap-gene-0.4 maker-scaffold103-snap-gene-0.52 maker-scaffold5185-augustus-gene-0.8 maker-scaffold629-snap-gene-2.39 maker-scaffold5214-snap-gene-1.49 maker-scaffold5811-augustus-gene-0.18 maker-scaffold4609-snap-gene-0.57 maker-scaffold2380-snap-gene-0.43 maker-scaffold3047-augustus-gene-0.38 maker-scaffold624-augustus-gene-0.40 maker-scaffold4514-augustus-gene-0.17 maker-scaffold3405-augustus-gene-0.25 maker-scaffold4075-snap-gene-0.11 maker-scaffold3651-snap-gene-0.31 maker-scaffold1372-augustus-gene-1.32 maker-scaffold5202-snap-gene-0.54 augustus_masked-scaffold9992-abinit-gene-0.10 maker-scaffold4712-augustus-gene-0.6 maker-scaffold1490-augustus-gene-2.33 maker-scaffold3628-augustus-gene-1.29 maker-scaffold175-snap-gene-1.22 maker-scaffold2909-snap-gene-1.12 maker-scaffold8886-snap-gene-0.27 maker-scaffold135-augustus-gene-0.22 maker-scaffold7573-augustus-gene-0.7
maker-scaffold1765-augustus-gene-0.12 maker-scaffold5002-snap-gene-1.37 maker-scaffold7591-snap-gene-0.41 maker-scaffold3449-snap-gene-0.36 maker-scaffold7328-augustus-gene-0.19 maker-scaffold4696-snap-gene-0.31 maker-scaffold6444-augustus-gene-0.16 maker-scaffold12356-snap-gene-0.14 maker-scaffold11981-augustus-gene-0.11 maker-scaffold2396-augustus-gene-0.27 maker-scaffold7168-snap-gene-0.33 maker-scaffold2940-snap-gene-1.19 maker-scaffold2350-snap-gene-0.26 maker-scaffold10085-augustus-gene-0.34 maker-scaffold1911-augustus-gene-0.29 maker-scaffold16025-augustus-gene-0.22 maker-scaffold1416-snap-gene-0.43 augustus_masked-scaffold2369-abinit-gene-0.5 maker-scaffold3004-augustus-gene-1.25 maker-scaffold2373-augustus-gene-0.25 maker-scaffold3897-snap-gene-0.21 snap_masked-C8507287-abinit-gene-0.1 snap_masked-scaffold3223-abinit-gene-1.34 maker-scaffold38-snap-gene-0.28 maker-scaffold7167-augustus-gene-0.42
maker-scaffold390-augustus-gene-2.50 snap_masked-scaffold16929-abinit-gene-0.4 maker-scaffold1346-augustus-gene-2.42 maker-scaffold3578-augustus-gene-1.27 augustus_masked-scaffold2070-abinit-gene-0.8 maker-scaffold3722-snap-gene-1.45 snap_masked-scaffold931-abinit-gene-1.16 maker-scaffold623-snap-gene-0.14 maker-scaffold4084-snap-gene-0.12 maker-scaffold11768-snap-gene-0.11 maker-scaffold304-augustus-gene-2.44 snap_masked-C8453585-abinit-gene-0.0 maker-scaffold1946-augustus-gene-1.60 snap_masked-scaffold7317-abinit-gene-0.5 maker-scaffold974-snap-gene-0.50 maker-scaffold1508-snap-gene-0.28 maker-scaffold10617-snap-gene-0.32 maker-scaffold1325-snap-gene-0.29 snap_masked-scaffold4798-abinit-gene-2.30 snap_masked-scaffold725-abinit-gene-0.27 maker-scaffold3795-snap-gene-1.64 maker-scaffold941-augustus-gene-1.27 snap_masked-scaffold1634-abinit-gene-0.12 augustus_masked-scaffold714-abinit-gene-1.13 augustus_masked-scaffold5389-abinit-gene-0.5
maker-scaffold554-augustus-gene-1.27 maker-scaffold2854-augustus-gene-0.33 maker-scaffold4443-augustus-gene-0.37 maker-scaffold4435-snap-gene-0.60 maker-scaffold3490-augustus-gene-0.28 snap_masked-scaffold2021-abinit-gene-1.27 maker-scaffold806-augustus-gene-1.39 maker-scaffold405-snap-gene-1.29 maker-scaffold11651-augustus-gene-0.11 maker-scaffold1003-snap-gene-1.41 maker-scaffold3515-augustus-gene-0.25 maker-scaffold7527-snap-gene-0.27 maker-scaffold5297-augustus-gene-0.39 augustus_masked-scaffold3707-abinit-gene-0.1 maker-scaffold7669-augustus-gene-0.16
